Pathway: Efferocytosis - Rhizobium jaguaris
KEGG pathway rjg04148
Organism: Rhizobium jaguaris (Prokaryotes > Bacteria > Alphaproteobacteria > Rhizobium)
Projected from a reference pathway through KEGG orthologs, so not all of it need apply to this organism.
Class: Cellular Processes > Transport and catabolism

Genes:
rocF (CCGE525_19565): arginase [K01476; EC 3.5.3.1]
CCGE525_17970: type III PLP-dependent enzyme [K01581; EC 4.1.1.17]
CCGE525_27755: amino acid decarboxylase [K01581; EC 4.1.1.17]
petA (CCGE525_13940): ubiquinol-cytochrome c reductase iron-sulfur subunit [K00411; EC 7.1.1.8]
